One subsystem of EMBL GEMs Bordetella trematum H044680328, a genome-scale metabolic model of Bordetella trematum H044680328: 37 reactions and 27 genes.
The model file names no subsystems; reactions are grouped by the subsystem or pathway that their identifiers have in BiGG, VMH, KEGG or MetaCyc, so a group may be only a fragment of its pathway.

1. 3-deoxy -D-manno-octulosonic -acid 8-phosphate synthase, EC 2.5.1.55
   D-Arabinose 5-phosphate + H2O + Phosphoenolpyruvate => 3-Deoxy-D-manno-octulosonate 8-phosphate + Phosphate  (cytosol)
   Genes: kdsA [WP_025517118_1]

2. 3-deoxy-manno-octulosonate-8-phosphatase, EC 3.1.3.45
   H2O + 3-Deoxy-D-manno-octulosonate 8-phosphate => 3-Deoxy-D-manno-2-octulosonate + Phosphate  (cytosol)
   Genes: WP_033534951.1

3. 3-deoxy-manno-octulosonate cytidylyltransferase, EC 2.7.7.38
   CTP + 3-Deoxy-D-manno-2-octulosonate => CMP-3-deoxy-D-manno-octulosonate + Diphosphate  (cytosol)
   Genes: kdsB [WP_063492353_1]

4. 3-deoxy-D-manno-octulosonic acid transferase, EC 2.4.99.12
   CMP-3-deoxy-D-manno-octulosonate + 2,3,2'3'-Tetrakis(beta-hydroxymyristoyl)-D-glucosaminyl-1,6-beta-D-glucosamine 1,4'-bisphosphate => CMP + H+ + KDO-lipid IV(A)  (cytosol)
   Genes: WP_033535222.1

5. 3-deoxy-D-manno-octulosonic acid transferase, EC 2.4.99.13
   CMP-3-deoxy-D-manno-octulosonate + KDO-lipid IV(A) => CMP + H+ + KDO(2)-lipid IV(A)  (cytosol)
   Genes: WP_033535222.1

6. Endotoxin Synthesis (lauroyl transferase), EC 2.3.1.241
   Dodecanoyl-ACP (n-C12:0ACP) + KDO(2)-lipid IV(A) => Acyl carrier protein + KDO(2)-lipid IV(A) with laurate  (cytosol)
   Genes: DY259_RS19820 [WP_025514120_1]

7. UDP-N-acetylglucosamine acyltransferase, EC 2.3.1.129
   (R)-3-Hydroxytetradecanoyl-[acyl-carrier protein] + UDP-N-acetyl-D-glucosamine <=> Acyl carrier protein + UDP-3-O-(3-hydroxytetradecanoyl)-N-acetylglucosamine  (cytosol)
   Genes: lpxA [WP_033534755_1] or (acpP [WP_003813816_1] and lpxA [WP_033534755_1])

8. UDP-3-O-acetylglucosamine deacetylase, EC 3.5.1.108
   H2O + UDP-3-O-(3-hydroxytetradecanoyl)-N-acetylglucosamine => Acetate + UDP-3-O-(3-hydroxytetradecanoyl)-D-glucosamine  (cytosol)
   Genes: lpxC [WP_025517179_1]

9. UDP-3-O-(3-hydroxymyristoyl)glucosamine acyltransferase, EC 2.3.1.191
   (R)-3-Hydroxytetradecanoyl-[acyl-carrier protein] + UDP-3-O-(3-hydroxytetradecanoyl)-D-glucosamine => Acyl carrier protein + H+ + UDP-2,3-bis(3-hydroxytetradecanoyl)glucosamine  (cytosol)
   Genes: DY259_RS01835 [WP_025515356_1] or lpxD [WP_025515965_1]

10. Lipid A disaccaride synthase, EC 2.4.1.182
   2,3-Bis(3-hydroxytetradecanoyl)-beta-D-glucosaminyl 1-phosphate + UDP-2,3-bis(3-hydroxytetradecanoyl)glucosamine => H+ + Lipid A Disaccharide + UDP  (cytosol)
   Genes: lpxB [WP_025515970_1]

11. Tetraacyldisaccharide 4'kinase, EC 2.7.1.130
   ATP + Lipid A Disaccharide => ADP + H+ + 2,3,2'3'-Tetrakis(beta-hydroxymyristoyl)-D-glucosaminyl-1,6-beta-D-glucosamine 1,4'-bisphosphate  (cytosol)
   Genes: lpxK [WP_063492352_1]

12. UDP-sugar hydrolase, EC 3.6.1.54
   H2O + UDP-2,3-bis(3-hydroxytetradecanoyl)glucosamine => 2 H+ + 2,3-Bis(3-hydroxytetradecanoyl)-beta-D-glucosaminyl 1-phosphate + UMP  (cytosol)
   Genes: WP_025517824.1 or DY259_RS05645 [WP_033534596_1]

13. Endotoxin Synthesis (myristoyl transferase), EC 2.3.1.243
   KDO(2)-lipid IV(A) with laurate + Myristoyl-ACP (n-C14:0ACP) => Acyl carrier protein + KDO(2)-lipid (A)  (cytosol)

14. Heptosyltransferase I (LPS core synthesis), EC 2.4
   ADP-L-glycero-D-manno-heptose + KDO(2)-lipid (A) => ADP + H+ + Heptosyl-kdo2-lipidA  (cytosol)
   Genes: waaC [WP_025514176_1]

15. Heptosyltransferase II (LPS core synthesis), EC 2
   ADP-L-glycero-D-manno-heptose + Heptosyl-kdo2-lipidA => ADP + H+ + Heptosyl-heptosyl-kdo2-lipidA  (cytosol)
   Genes: DY259_RS08090 [WP_025512322_1]

16. Glucosyltransferase (LPS core synthesis) (glucosyl-(1->4Hep1)-heptosyl-(1->3)-heptosyl-(1->5)-kdo2-lipidA)
   Heptosyl-heptosyl-kdo2-lipidA + UDPglucose => H+ + UDP + Glucosyl-heptosyl-heptosyl-kdo2-lipidA  (cytosol)
   Genes: DY259_RS08055 [WP_025512332_1]

17. Heptosyltransferase (LPS core synthesis) (heptosyl-(1->3Hep2)-glucosyl-(1->4Hep1)-heptosyl-(1->3)-heptosyl-(1->5)-kdo2-lipidA)
   ADP-L-glycero-D-manno-heptose + Glucosyl-heptosyl-heptosyl-kdo2-lipidA => ADP + H+ + Heptosyl-glucosyl-heptosyl-heptosyl-kdo2-lipidA  (cytosol)

18. Geobacter metallireucens modelified lipid A transport via ABC system (periplasm)
   ATP [cytosol] + H2O [cytosol] + Heptosyl-glucosyl-heptosyl-heptosyl-kdo2-lipidA [cytosol] => ADP [cytosol] + H+ [cytosol] + Phosphate [cytosol] + Heptosyl-glucosyl-heptosyl-heptosyl-kdo2-lipidA [periplasm]
   Genes: DY259_RS13330 [WP_025517688_1]

19. 4-amino-4-deoxy-L-arabinotransferase (LPS lipid A modification, periplasmic face of membrane))
   Undecaprenyl phosphate-4-amino-4-deoxy-L-arabinose + Heptosyl-glucosyl-heptosyl-heptosyl-kdo2-lipidA => Undecaprenyl phosphate + 4-Amino-4-deoxy-L-arabinose modified core oligosaccharide lipid A (G. metallireducens, variant 1)  (periplasm)
   Genes: DY259_RS02935 [WP_025515716_1]

20. G. metallireducens core lipid A transport via ABC system (periplasm to extracellular)
   ATP [cytosol] + H2O [cytosol] + 4-Amino-4-deoxy-L-arabinose modified core oligosaccharide lipid A (G. metallireducens, variant 1) [periplasm] => ADP [cytosol] + H+ [cytosol] + Phosphate [cytosol] + 4-Amino-4-deoxy-L-arabinose modified core oligosaccharide lipid A (G. metallireducens, variant 1) [extracellular space]

21. Undecaprenyl phosphate transport (cytoplasm to periplasm)
   Undecaprenyl phosphate [periplasm] => Undecaprenyl phosphate [cytosol]

22. Lipid A transport via ABC system (periplasm)
   ATP [cytosol] + H2O [cytosol] + KDO(2)-lipid (A) [cytosol] => ADP [cytosol] + H+ [cytosol] + Phosphate [cytosol] + KDO(2)-lipid (A) [periplasm]
   Genes: DY259_RS13330 [WP_025517688_1] or WP_033534404.1

23. Lipid A transport via vector (periplasm to extracellular)
   KDO(2)-lipid (A) [periplasm] => KDO(2)-lipid (A) [extracellular space]

24. Lipid A:hexadecanoate transferase (n-C16:0) (extracellular membrane)
   H+ + Hexadecanoate (n-C16:0) + KDO(2)-lipid (A) => H2O + Hepta-acylated KDO(2)-lipid (A)  (extracellular space)
   Genes: WP_063491529.1

25. Endotoxin Synthesis (palmitoleoyl ACP)
   Cis-hexadec-9-enoyl-[acyl-carrier protein] (n-C16:1) + KDO(2)-lipid IV(A) => Acyl carrier protein + KDO(2)-lipid IV(A) with palmitoleoyl  (cytosol)
   Genes: DY259_RS19820 [WP_025514120_1]

26. Endotoxin Synthesis (myristoyl transferase)
   KDO(2)-lipid IV(A) with palmitoleoyl + Myristoyl-ACP (n-C14:0ACP) => Acyl carrier protein + Cold adapted KDO(2)-lipid (A)  (cytosol)

27. Lipid (cold) A transport via ABC system (periplasm)
   ATP [cytosol] + H2O [cytosol] + Cold adapted KDO(2)-lipid (A) [cytosol] => ADP [cytosol] + H+ [cytosol] + Phosphate [cytosol] + Cold adapted KDO(2)-lipid (A) [periplasm]
   Genes: WP_033534404.1

28. Cold lipid A transport via vector (periplasm to extracellular)
   Cold adapted KDO(2)-lipid (A) [periplasm] => Cold adapted KDO(2)-lipid (A) [extracellular space]

29. Core oligosaccharide lipid A:hexadecanoate transferase (n-C16:0) (extracellular membrane)
   Core oligosaccharide lipid A + H+ + Hexadecanoate (n-C16:0) => H2O + Hepta-acylated core oligosaccharide lipid A (E. coli)  (extracellular space)
   Genes: WP_063491529.1

30. Sedoheptulose 7-phosphate isomerase, EC 5.3.1.28
   Sedoheptulose 7-phosphate => D-Glycero-D-manno-heptose 7-phosphate  (cytosol)
   Genes: DY259_RS01600 [WP_033534946_1]

31. D-glycero-D-manno-heptose 7-phosphate kinase
   ATP + D-Glycero-D-manno-heptose 7-phosphate => ADP + D-Glycero-D-manno-heptose 1,7-bisphosphate + H+  (cytosol)
   Genes: rfaE2 [WP_025515367_1] or DY259_RS11880 [WP_063492164_1] or rfaE1 [WP_063492394_1]

32. D-glycero-D-manno-heptose 1,7-bisphosphate phosphatase
   D-Glycero-D-manno-heptose 1,7-bisphosphate + H2O => D-Glycero-D-manno-heptose 1-phosphate + Phosphate  (cytosol)

33. D-glycero-D-manno-hepose 1-phosphate adenyltransferase, EC 2.7.7.70
   ATP + D-Glycero-D-manno-heptose 1-phosphate + H+ => ADP-D-glycero-D-manno-heptose + Diphosphate  (cytosol)
   Genes: rfaE2 [WP_025515367_1] or DY259_RS11880 [WP_063492164_1] or rfaE1 [WP_063492394_1]

34. ADP-D-glycero-D-manno-heptose epimerase, EC 5.1.3.20
   ADP-D-glycero-D-manno-heptose => ADP-L-glycero-D-manno-heptose  (cytosol)
   Genes: rfaD [WP_025512756_1]

35. UDP-glucuronate C-4'' decarboxylase, EC 1.1.1.305
   NAD+ + UDP-D-glucuronate => CO2 + NADH + UDP-4-keto-pyranose  (cytosol)

36. UDP-4''-ketopentose:UDP-4-amino-4-deoxy-L-arabinose aminotransferase, EC 2.6.1.87
   L-Glutamate + UDP-4-keto-pyranose <=> 2-Oxoglutarate + Uridine 5''-diphospho-{beta}-4-deoxy-4-amino-L-arabinose  (cytosol)
   Genes: pseC [WP_063491520_1]

37. Transport (cytoplasm to periplasm)
   Undecaprenyl phosphate-4-amino-4-deoxy-L-arabinose [cytosol] => Undecaprenyl phosphate-4-amino-4-deoxy-L-arabinose [periplasm]

Genes: rfaD, DY259_RS19820, DY259_RS08055, DY259_RS13330, rfaE2, DY259_RS11880, rfaE1, waaC, DY259_RS08090, kdsB, WP_033534951.1, kdsA, DY259_RS02935, WP_033534404.1, WP_063491529.1, lpxB, WP_033535222.1, DY259_RS01600, lpxK, DY259_RS01835, lpxD, lpxA, acpP, pseC, lpxC, WP_025517824.1, DY259_RS05645

Subsystem: Lipopolysaccharide Biosynthesis / Recycling